Propanoate metabolism in unclassified Parabacteroides (metagenomic species pangenome msp_1814)
Subsystem of Gut microbiome atlas model msp_1814, a genome-scale metabolic model of unclassified Parabacteroides (metagenomic species pangenome msp_1814). It holds 8 reactions.
The model file names no subsystems; reactions are grouped by the subsystem or pathway that their identifiers have in BiGG, VMH, KEGG or MetaCyc, so a group may be only a fragment of its pathway.

1. Propinol adenylate:CoA ligase (AMP-forming), EC 6.2.1.1, 6.2.1.17
   CoA + Propionyladenylate => AMP + Propionyl-CoA  (cytosol)

2. acetyl-CoA:phosphate acetyltransferase, EC 2.3.1.8
   Phosphate + H+ + Propionyl-CoA <=> CoA + Propionyl phosphate  (cytosol)

3. ATP:acetate phosphotransferase, EC 2.7.2.1, 2.7.2.15
   ADP + Propionyl phosphate => ATP + H+ + Propionate  (cytosol)

4. Propanoyl-CoA:(acceptor) 2,3-oxidoreductase, EC 1.3.99.3
   Propionyl-CoA + Electron-transferring flavoprotein <=> Acrylyl-CoA + Reduced electron-transferring flavoprotein  (cytosol)

5. Glycerone-phosphate phospho-lyase, EC 4.2.3.3
   Glycerone-phosphate => Phosphate + H+ + 2-Oxopropanal  (cytosol)

6. aldose reductase (methylglyoxal), EC 1.1.1.-
   NADPH + H+ + 2-Oxopropanal => NADP + Acetol  (cytosol)

7. Propanoate:CoA ligase (AMP-forming), EC 6.2.1.1, 6.2.1.17
   PPi + Propionyladenylate => ATP + H+ + Propionate  (cytosol)

8. Acetyl-CoA:formate C-acetyltransferase, EC 2.3.1.54
   CoA + 2-Oxobutyrate => Formate + Propionyl-CoA  (cytosol)